Ethylene Glycol Degradation (SMP0349798, PW355581)

Organism: Tannerella forsythia
Category: Metabolite Pathway / Metabolic
Propagated by homology from SMP0002105

Description
Ethylene glycol, or 1,2-ethanediol, is used to produce substances such as plastics, solvents, surfactants, explosives and cosmetics. Many of these are discarded into waste treatment and landfills. Both aerobic and anaerobic microorganisms can degrade ethylene glycol. While ethylene glycol cannot be used as a carbon source by wild-type E.coli, it can be utilized by isolated mutant strains. These strains contain two regulatory mutations: a mutation that increases propanediol oxidoreductase levels which functions to metabolize propanediol, and increased activity of Glycolaldehyde dehydrogenase to produce glycolate from glycolaldehyde.

Compounds and other labels in the diagram
Ethylene glycol; Glycolaldehyde; Glycolic acid; Hydrogen Ion;  L-Glutamate; NAD; NADH; Water